MapMan bin: Solute transport > primary active transport > V-type ATPase complex > peripheral V1 subcomplex > subunit D
Species: Davidia involucrata
Database: MapMan bin assignment (PLAZA 5.0)
Identifier: 24.1.1.2.4
Parent bin: Solute transport > primary active transport > V-type ATPase complex > peripheral V1 subcomplex

Genes assigned to this bin (1):
- Dinv32805
